Carbohydrate-active enzymes of one genome, by CAZy family (locus or protein name [GenBank protein]).
Glycoside Hydrolases (GH) in 41 proteins; GlycosylTransferases (GT) in 33 proteins; Carbohydrate Esterases (CE) in 3 proteins; Carbohydrate-Binding Modules (CBM) in 8 proteins

GH1 (3): A6V27_09840 [ANC40642.1]; A6V27_05845 [ANC39917.1]; A6V27_09130 [ANC40511.1]
GH2 (1): A6V27_00830 (LacZ) [ANC39015.1]
GH3 (2): A6V27_18175 [ANC42160.1]; A6V27_13855 [ANC41372.1]
GH4 (2): A6V27_11740 [ANC40981.1]; A6V27_07565 [ANC40224.1]
GH8 (2): A6V27_07760 [ANC42687.1]; A6V27_03350 [ANC42648.1]
GH13 (2): A6V27_09390 [ANC40560.1]; A6V27_19705 [ANC42432.1]
GH19 (1): A6V27_15895 [ANC41744.1]
GH20 (1): A6V27_01405 [ANC39121.1]
GH23 (6): A6V27_05010 (MltC) [ANC39775.1]; A6V27_11520 [ANC40942.1]; A6V27_01830 [ANC39195.1]; A6V27_17865 [ANC42104.1]; A6V27_10270 [ANC40720.1]; A6V27_17995 [ANC42127.1]
GH23+CBM50+CBM50 (1): A6V27_02915 (MltD) [ANC39396.1]
GH24 (2): A6V27_20615 [ANC42601.1]; A6V27_19535 [ANC42405.1]
GH31 (2): A6V27_13870 [ANC41375.1]; A6V27_07520 [ANC40216.1]
GH32 (1): A6V27_18860 [ANC42281.1]
GH43 (1): A6V27_10905 [ANC40831.1]
GH73 (1): A6V27_14710 (FlgJ) [ANC41524.1]
GH77 (1): A6V27_08245 (MalQ) [ANC40345.1]
GH102 (1): A6V27_11255 (MltA) [ANC40894.1]
GH103 (1): A6V27_03115 [ANC39423.1]
GH104 (2): A6V27_16500 [ANC41861.1]; A6V27_16700 [ANC41893.1]
GH105 (1): A6V27_01290 [ANC39099.1]
GH127 (1): A6V27_16090 [ANC41781.1]
GH186 (1): A6V27_00585 (MdoG) [ANC42619.1]
GHnc (1): A6V27_15010 [ANC41582.1]
GT2 (7): A6V27_17730 [ANC42080.1]; A6V27_14400 [ANC42764.1]; A6V27_07750 (BcsA) [ANC40256.1]; A6V27_03370 [ANC39469.1]; A6V27_00580 [ANC38978.1]; A6V27_00735 [ANC38996.1]; A6V27_14390 [ANC41472.1]
GT4 (2): A6V27_14395 (fragment) [ANC41473.1]; A6V27_06545 [ANC40032.1]
GT5 (1): A6V27_08225 (GlgA) [ANC40341.1]
GT8 (1): A6V27_06535 [ANC40030.1]
GT9 (3): A6V27_06515 [ANC40027.1]; A6V27_06550 [ANC40033.1]; A6V27_06510 [ANC40026.1]
GT19 (1): A6V27_11415 (LpxB) [ANC40922.1]
GT26 (1): A6V27_06030 [ANC39946.1]
GT28 (1): A6V27_10800 (MurG) [ANC40814.1]
GT30 (1): A6V27_06555 [ANC40034.1]
GT35 (2): A6V27_08220 [ANC40340.1]; A6V27_08250 [ANC40346.1]
GT51 (4): A6V27_10190 (MtgA) [ANC40708.1]; A6V27_08385 (MrcA) [ANC40371.1]; A6V27_11110 (MrcB) [ANC40872.1]; A6V27_02730 [ANC39361.1]
GT56 (1): A6V27_06040 [ANC39948.1]
GT73 (1): A6V27_06525 [ANC40029.1]
GT83 (1): A6V27_17715 (ArnT) [ANC42077.1]
GT119 (2): A6V27_10795 [ANC40813.1]; A6V27_01595 [ANC39152.1]
GT120 (1): A6V27_06035 [ANC39947.1]
GT121 (1): A6V27_06520 [ANC40028.1]
GTnc+GT25 (1): A6V27_07330 [ANC42679.1]
CE4+GH153 (1): A6V27_00730 [ANC38995.1]
CE9 (1): A6V27_01435 (NagA) [ANC39127.1]
CE11 (1): A6V27_10830 (LpxC) [ANC40818.1]
CBM34+GH13 (1): A6V27_11970 [ANC41021.1]
CBM48+GH13 (2): A6V27_08235 [ANC40343.1]; A6V27_08240 [ANC40344.1]
CBM50 (3): A6V27_18575 [ANC42231.1]; A6V27_03140 [ANC42645.1]; A6V27_16600 [ANC41875.1]
CBM50+CBM50 (1): A6V27_04590 [ANC39696.1]

Together, these records describe Hafnia alvei HUMV-5920.